Organism: Calamus simplicifolius
Source: MapMan bin assignment (PLAZA 5.0)

Genes assigned to this bin (1):
- CALSI_Maker00017230

MapMan bin: Protein modification > lipidation > glycophosphatidylinositol (GPI) anchor addition > GPI pre-assembly > GPI N-acetylglucosamine transferase complex > component PIG-A
Identifier: 18.3.4.1.1.1
Parent bin: Protein modification > lipidation > glycophosphatidylinositol (GPI) anchor addition > GPI pre-assembly > GPI N-acetylglucosamine transferase complex
